# Vesicle trafficking > ER export trafficking > Coat protein II (COPII) coatomer machinery > coat protein complex > Sec23/24 cargo adaptor subcomplex

Organism: Solanum lycopersicum
Source: MapMan bin assignment (PLAZA 5.0)

Vesicle trafficking > ER export trafficking > Coat protein II (COPII) coatomer machinery > coat protein complex > Sec23/24 cargo adaptor subcomplex > component Sec23 (4):
LOC101254944 LOC101255494 LOC101255531 LOC101259216

Vesicle trafficking > ER export trafficking > Coat protein II (COPII) coatomer machinery > coat protein complex > Sec23/24 cargo adaptor subcomplex > component Sec24 (3):
- LOC101243662 (protein transport protein SEC24 A)
- LOC101253501 (protein transport protein SEC24 B-like)
- Solyc05g055690.3

Identifier: 22.1.1.1.3
Parent bin: Vesicle trafficking > ER export trafficking > Coat protein II (COPII) coatomer machinery > coat protein complex
Child terms with annotated genes: Vesicle trafficking > ER export trafficking > Coat protein II (COPII) coatomer machinery > coat protein complex > Sec23/24 cargo adaptor subcomplex > component Sec23 (4); Vesicle trafficking > ER export trafficking > Coat protein II (COPII) coatomer machinery > coat protein complex > Sec23/24 cargo adaptor subcomplex > component Sec24 (3)
